FMN biosynthesis in Christensenella minuta

Class: Cofactor biosynthesis. Proteins placed by automatic annotation (unreviewed entries).

Sub-pathway: FMN from riboflavin (ATP route)
Step 1 of 1: riboflavin kinase (EC 2.7.1.26); FAD synthase (EC 2.7.7.2). Genes: HMPREF3293_02381 (A0A136Q362)
  riboflavin + ATP = FMN + ADP + H(+) [RHEA:14357]
  FMN + ATP + H(+) = FAD + diphosphate [RHEA:17237]
